Lipoprotein biosynthesis (diacylglyceryl transfer) in Moheibacter lacus

Class: Protein modification. Proteins placed by automatic annotation (unreviewed entries).

Member: phosphatidylglycerol--prolipoprotein diacylglyceryl transferase (EC 2.5.1.145). Genes: lgt (HU137_07280, A0A838ZIT6)
  L-cysteinyl-[prolipoprotein] + a 1,2-diacyl-sn-glycero-3-phospho-(1'-sn-glycerol) = an S-1,2-diacyl-sn-glyceryl-L-cysteinyl-[prolipoprotein] + sn-glycerol 1-phosphate + H(+) [RHEA:56712]
